MapMan bin: Chromatin organisation > chromatin structure > DNA wrapping > histone (H4)
Species: Lactuca sativa
Database: MapMan bin assignment (PLAZA 5.0)
Identifier: 12.1.1.4
Parent bin: Chromatin organisation > chromatin structure > DNA wrapping

Genes assigned to this bin (27):
- Lsat_1_v5_gn_1_129381
- Lsat_1_v5_gn_1_129421
- Lsat_1_v5_gn_1_129441
- Lsat_1_v5_gn_1_129540
- Lsat_1_v5_gn_1_74341
- Lsat_1_v5_gn_3_64581
- Lsat_1_v5_gn_5_167041
- Lsat_1_v5_gn_5_168841
- Lsat_1_v5_gn_5_78861
- Lsat_1_v5_gn_5_84360
- Lsat_1_v5_gn_5_89161
- Lsat_1_v5_gn_5_89181
- Lsat_1_v5_gn_5_89201
- Lsat_1_v5_gn_5_89241
- Lsat_1_v5_gn_5_89261
- Lsat_1_v5_gn_6_50580
- Lsat_1_v5_gn_7_36021
- Lsat_1_v5_gn_7_54561
- Lsat_1_v5_gn_8_16740
- Lsat_1_v5_gn_8_16760
- Lsat_1_v5_gn_8_66800
- Lsat_1_v5_gn_8_67601
- Lsat_1_v5_gn_8_77961
- Lsat_1_v5_gn_8_78880
- Lsat_1_v5_gn_8_78900
- Lsat_1_v5_gn_8_79040
- Lsat_1_v5_gn_9_65201
